Regulon: LOC105045243 targets (part 2 of 2)
Species: Elaeis guineensis
Database: PlantRegMap
Product: uncharacterized LOC105045243
Method: promoter scan with the factor's binding motif, no further support

Genes with the motif in their promoter, continued:
LOC105040100, LOC105035472, TRNAT-CGU, LOC105052105, LOC105049684, LOC105044988, LOC105036915, LOC105049283, LOC105057565, LOC105045895, LOC105048633, LOC105053309, LOC105052060, LOC105046069, LOC105038161, LOC105054219, LOC105057516, LOC105043755, LOC105055782, LOC105049234, LOC105060014, LOC105056101, LOC105045296, LOC105045175, LOC105034402,
LOC105041899, LOC105052730, LOC105051053, LOC105049926, LOC105047451, LOC105057073, LOC105056216, LOC105041394, LOC105053351, LOC105039443, LOC105050895, LOC105056088, LOC105053144, LOC105057698, LOC105048386, LOC105049709, LOC105034727, LOC105057008, LOC105045541, LOC105044277, LOC105061500, LOC105039819, LOC105052340, LOC105046218, LOC105043621,
LOC105050682, LOC105058724, LOC105059432, LOC105037436, LOC105059563, LOC105041913, LOC105037846, LOC105048471, LOC105046360, LOC105049382, LOC105059613, LOC105036734, LOC105046624, LOC105057844, LOC105040928, LOC105047700, LOC105060545, LOC105034378, LOC105049254, LOC105037054, LOC105059436, LOC105051100, LOC105056072, LOC105038975, LOC105038745,
LOC105037082, LOC105059392, LOC105039919, LOC105053217, LOC105057440, LOC105061057, LOC105036968, LOC105033144, LOC105045647, LOC105047559, LOC105047317, LOC105044595, LOC105040488, LOC105056032, LOC105039140, LOC105057170, LOC105034513, LOC105061035, LOC105057444, LOC105054502, LOC105038026, LOC105057152, LOC105039388, LOC105042762, TRNAT-UGU,
LOC105039687, LOC105051869, LOC105034202, LOC105059405, LOC105045957, LOC105054169, LOC105040707, LOC105053177, LOC105049092, LOC105039578, LOC105047135, LOC105040924, LOC105057863, LOC105042397, LOC105044432, LOC105042460, LOC105061145, LOC105042623, LOC105049685, LOC105038946, LOC105035272, LOC105042332, LOC105038792, LOC105036072, LOC105035148,
LOC105060301, LOC105059321, LOC105047665, LOC105033840, LOC105058285, LOC105034425, LOC105048833, LOC105058155, LOC105033542, LOC105048036, LOC105052066, LOC105035509, LOC105054029, LOC105051787, LOC105052106, LOC105052064, LOC105049866, LOC105048479, LOC105036032, LOC105041272, LOC105059485, LOC105054805, LOC105058927, LOC105035780, LOC105053881,
LOC105040067, LOC105038545, LOC105050404, LOC105058847, LOC105040948, LOC105054324, LOC105043848, LOC105037711, LOC105038704, LOC105056451, LOC105060271, LOC105052141, LOC105049337, LOC105057065, LOC105039137, LOC105046036, LOC105059486, LOC105040937, LOC105045840, LOC105051746, LOC105048322, LOC105061569, LOC105054788, LOC105046208, LOC105051235,
LOC105045603, LOC105047894, LOC105041595, LOC105054845, LOC105061346, LOC105039269, LOC105045077, LOC105051009, LOC105056922, LOC105046134, LOC105037877, LOC105046621, LOC105043233, LOC105043158, LOC105057601, LOC105039702, LOC105043453, LOC105054500, LOC105054719, LOC105033949, LOC105048166, LOC105058594, LOC105033995, LOC105038678, LOC105039595,
LOC105044640, LOC105059704, LOC105034593, LOC105043307, LOC105053279, LOC105059393, LOC105054622, LOC105041467, LOC105042095, LOC105044993, LOC105045791, LOC105044131, LOC105042682, LOC105034642, LOC105044363, LOC105035276, LOC105057235, LOC105061302, LOC105051604, LOC105044675, LOC105054188, LOC105059068, LOC105044877, LOC105053054, LOC105049406,
LOC105038239, LOC105034236, LOC105055626, LOC105039202, LOC105059531, LOC105044942, LOC105038101, LOC105042714, LOC105032053, LOC105042222, LOC105040763, LOC105035044, LOC105060670, LOC105059280, LOC105051291, LOC105048227, LOC105040841, LOC105043300, LOC105043822, LOC105061283, LOC105058372, LOC105060974, LOC105049935, LOC105049209, LOC105052437,
LOC105035101, LOC105041318, LOC105051651, LOC105054325, LOC105039748, LOC105052213, LOC105047928, LOC105032906, LOC105041131, LOC105060648, LOC105041326, LOC105054815, LOC105044801, LOC105043080, LOC105049743, LOC105039138, LOC105032474, LOC105038664, LOC105047608, LOC105054012, LOC105050754, LOC105057965, LOC105037011, LOC105053867, LOC105047660,
LOC105037838, LOC105051105, LOC105041844, LOC105057561, LOC105055926, LOC105051172, LOC105054319, LOC105045401, LOC105042934, LOC105049239, LOC105037169, LOC105048939, LOC105058778, LOC105041171, LOC105048477, LOC105038003, LOC105056913, LOC105055025, LOC105036297, LOC105045359, LOC105035599, LOC105057479, LOC105038734, LOC105039554, LOC105040527,
LOC105049821, LOC105046373, LOC105037221, LOC105056414, LOC105039788, LOC105054120, LOC105041767, LOC105052559, LOC105039663, LOC105047687, LOC105055568, LOC105041180, LOC105050168, LOC105047786, LOC105039993, LOC105045967, LOC105058201, LOC105032491, LOC105044496, LOC105050998, LOC105041618, LOC105056263, LOC105038995, LOC105051111, LOC105049789,
LOC105045338, LOC105043247, LOC105035490, LOC105048603, LOC105056686, LOC105056991, LOC105055818, LOC105041774, LOC105050618, LOC105038876, LOC105058368, LOC105040047, LOC105036117, LOC105042298, LOC105041576, LOC105039735, LOC105054532, LOC105039256, LOC105050943, LOC105058135, LOC105043252, LOC105050633, LOC105047263, LOC105060133, LOC105043200,
LOC105040526, LOC105047850, LOC105032502, LOC105039611, LOC105050164, LOC105037975, LOC105050151, LOC105049032, LOC105035436, LOC105040543, LOC105060006, LOC105045827, LOC105039042, LOC105053740, LOC105037970, LOC105058863, LOC105050350, LOC105037063, LOC105038866, LOC105033589, LOC105058302, LOC105037047, LOC105058165, LOC105049402, LOC105045542,
LOC105032933, LOC105054114, LOC105052560, LOC105040838, LOC105038889, LOC105049015, LOC105061515, LOC105054768, LOC105042133, LOC105053884, LOC105033260, LOC105054079, LOC105048677, LOC105033005, LOC105058363, LOC105056478, LOC105055658, LOC105037309, LOC105051474, LOC105059911, LOC105051751, LOC105037034, LOC105038865, LOC105050747, LOC105033368,
LOC105034072, LOC105051013, LOC105042507, LOC105040377, LOC105047458, TRNAP-AGG, LOC105045913, LOC105053017, LOC105035580, LOC105034818, LOC105056646, LOC105032621, LOC105039991, LOC105048364, LOC105041928, LOC105051505, LOC105048512, LOC105041504, LOC105037084, LOC105039236, LOC105034410, LOC105054916, LOC105052181, LOC105035816, LOC105050163,
LOC105050901, LOC105050694, LOC105060594, LOC105047615, LOC105044678, LOC105051819, LOC105046058, LOC105057354, LOC105059210, LOC105054928, LOC105057014, LOC105047538, LOC105053728, LOC105053537, LOC105038320, LOC105051577, LOC105042996, LOC105034895, LOC105033248, LOC105046476, LOC105041428, LOC105052863, LOC105059004, LOC105053010, LOC105047752,
LOC105036944, LOC105038196, LOC105049253, LOC105057626, LOC105049228, LOC105033897, LOC105059042, LOC105043942, LOC105046864, LOC105053369, LOC105058894, LOC105054982, LOC105055302, LOC105033287, LOC105032495, LOC105061463, LOC105049501, LOC105059958, LOC105038826, LOC105039061, LOC105057919, LOC105031976, LOC105039391, LOC105051389, LOC105034327,
LOC105051266, LOC105033774, LOC105052481, LOC105057787, LOC105054817, LOC105058116, LOC105055132, LOC105046643, LOC105056736, LOC105048432, LOC105059287, LOC105056022, LOC105058903, LOC105034276, LOC105035197, LOC105052602, LOC105059055, LOC105033380, LOC105057738, LOC105048595, LOC105052715, LOC105040269, LOC105056516, LOC105049401, LOC105035415,
LOC105052225, LOC105061492, LOC105058567, LOC105061292, LOC105053846, LOC105056696, LOC105032056, LOC105035327, LOC105035555, LOC105032697, LOC105059083, LOC105033652, LOC105054998, LOC105033141, LOC105058491, LOC105040467, LOC105047813, LOC105049047, LOC105041779, LOC105053495, LOC105055237, LOC105049856, LOC105048126, LOC105032875, LOC105041590,
LOC105059516, LOC105061502, LOC105032507, LOC105058581, LOC105040451, LOC105055445, LOC105050299, LOC105047249, LOC105055257, LOC105057374, LOC105060677, LOC105054459, LOC105047380, LOC105042294, LOC105040060, LOC105053162, LOC105034522, LOC105046244, LOC105039337, LOC105049662, LOC105061425, LOC105058571, LOC105038141, LOC105039722, LOC105057092,
LOC105057784, LOC105055478, LOC105045079, LOC105042402, LOC105053176, LOC105051037, LOC105058575, LOC105049157, LOC105054272, LOC105055935, LOC105055418, LOC105034308, LOC105053903, LOC105042733, LOC105056759, LOC105057596, LOC105038768, LOC105039724, LOC105042766, LOC105055543, LOC105035404, LOC105041029, LOC105041325, LOC105060567, LOC105048501,
LOC105056123, LOC105048937, LOC105057062, LOC105054585, LOC105048566, LOC105055491, LOC105048905, LOC105055335, LOC105038924, LOC105044259, LOC105033674, LOC105046391, LOC105047017, LOC105034556, LOC105059948, LOC105054611, LOC105044809, LOC105043933, LOC105056571, LOC105049694, LOC105051908, LOC105059409, LOC105045901, LOC105048834, LOC105049258,
LOC105051799, LOC105057061, LOC105040898, LOC105050617, LOC105042943, LOC105033115, LOC105056220, LOC105055078, LOC105041173, LOC105049493, LOC105039489, LOC105034288, LOC105036452, LOC105034902, LOC105041073, LOC105046222, LOC105055364, LOC105056125, LOC105031960, LOC105035073, LOC105058617, LOC105046530, LOC105051814, LOC105058212, LOC105052577,
LOC105036367, LOC105053033, LOC105035892, LOC105040096, LOC105060206, LOC105051458, LOC105049829, LOC105056704, LOC105033486, LOC105051500, LOC105032057, LOC105049392, LOC105039231, LOC105058041, LOC105036900, LOC105044121, LOC105056921, LOC105034568, LOC105042046, LOC105060904, LOC105053498, LOC105051456, LOC105057362, LOC105038591, LOC105048429,
LOC105045466, LOC105046722, LOC105035146, LOC105060629, LOC105054076, LOC105038220, LOC105051390, LOC105059319, LOC105037977, LOC105055963, LOC105035429, LOC105046357, LOC105051885, LOC105060243, LOC105036125, LOC105055593, LOC105034602, LOC105059281, LOC105036048, LOC105058387, LOC105053638, LOC105051174, LOC105058190, LOC105033758, LOC105044704,
LOC105040042, LOC105039776, LOC105045624, LOC105043883, LOC105045506, LOC105039383, LOC105060587, LOC105033119, LOC105036138, LOC105046729, LOC105039783, LOC105058779, LOC105049354, LOC105048596, LOC105044201, LOC105060417, LOC105042300, LOC105042024, LOC105048888, LOC105047589, LOC105051323, LOC105047900, LOC105057315, LOC105041701, LOC105034220,
LOC105044580, LOC105045514, LOC105059174, LOC105050980, LOC105051937, TRNAA-CGC, LOC105055137, LOC105045004, LOC105059317, LOC105044664, LOC105041092, LOC105039116, LOC105046978, LOC105060463, LOC105036253, LOC105051119, LOC105052928, LOC105036141, LOC105038548, LOC105057781, LOC105040328, LOC105037382, LOC105035569, LOC105048722, LOC105042451,
LOC105051971, LOC105060381, LOC105057550, LOC105046445, LOC105039198, LOC105040379, LOC105035710, LOC105040455, LOC105033513, LOC105042543, LOC105053461, LOC105040419, LOC105061062, LOC105040076, LOC105042005, LOC105034515, LOC105037558, LOC105041659, LOC105038507, LOC105051466, LOC105044944, LOC105052392, LOC105061507, LOC105039606, LOC105059836,
LOC105043054, LOC105035061, LOC105039654, LOC105044177, LOC105050424, LOC105049578, LOC105045771, LOC105058822, LOC105058888, LOC105059343, LOC105038221, LOC105037702, LOC105045204, LOC105036921, LOC105049182, LOC105043750, LOC105056326, LOC105045925, LOC105038531, LOC105053477, LOC105052262, LOC105035258, LOC105038981, LOC105060113, LOC105045681,
LOC105032756, LOC105041537, LOC105060839, LOC105055122, LOC105055375, LOC105059574, LOC105036124, LOC105055822, LOC105059467, LOC105047548, LOC105040484, LOC105032565, LOC105041381, LOC105049847, LOC105035541, LOC105061162, LOC105042423, LOC105052901, LOC105054775, TRNAR-CCU, LOC105039014, LOC105051270, LOC105057391, LOC105043787, LOC105050049,
LOC105033770, LOC105031977, LOC105051089, LOC105044367, LOC105042726, LOC105060147, LOC105039073, LOC105037057, LOC105043880, LOC105056096, LOC105060146, LOC105051426, LOC105033815, LOC105039922, LOC105053515, LOC105040599, LOC105048854, LOC105051385, LOC105040082, LOC105056747, LOC105034921, LOC105056259, LOC105041832, LOC105054567, LOC105050459,
LOC105047851, LOC105036057, LOC105059517, LOC105055120, LOC105048414, LOC105036345, LOC105049970, LOC105057240, LOC105037575, LOC105042387, LOC105056250, LOC105046599, LOC105053769, LOC105049080, LOC105048757, LOC105059010, LOC105047309, LOC105056915, LOC105046257, LOC105049478, LOC105042531, LOC105059396, LOC105060374, LOC105049136, LOC105056097,
LOC105033345, LOC105037518, LOC105056510, LOC105061271, LOC105049652, LOC105033955, LOC105036211, LOC105043154, LOC105059631, LOC105032051, LOC105047491, LOC105050739, LOC105041536, LOC105056831, LOC105047450, LOC105048883, LOC105038011, LOC105033134, LOC105052879, LOC105034122, LOC105043291, LOC105033286, LOC105055298, LOC105055727, LOC105034916,
LOC105055340, LOC105043888, LOC105051716, LOC105037590, LOC105053852, LOC105052358, LOC105038735, LOC105049971, LOC105057083, LOC105042604, LOC105051839, LOC105056734, LOC105049908, LOC105044084, LOC105054561, TRNAK-CUU, LOC105048065, LOC105057103, LOC105035799, LOC105052603, LOC105059299, LOC105056765, LOC105052055, LOC105038428, LOC105041809,
LOC105045389, LOC105041157, LOC105043937, LOC105037450, LOC105052336, LOC105048088, LOC105052136, LOC105055922, LOC105040890, LOC105058749, LOC105057003, LOC105057689, LOC105045493, LOC105046009, LOC105050088, LOC105051317, LOC105055901, LOC105048715, LOC105055502, LOC105056684, LOC105057034, LOC105057638, LOC105046170, LOC105044641, LOC105033379,
LOC105060087, LOC105051215, LOC105056049, LOC105053460, LOC105045835, LOC105048796, LOC105036877, LOC105045382, LOC105040589, LOC105045112, LOC105058439, LOC105051941, LOC105048665, LOC105059783, LOC105057005, LOC105037704, LOC105040921, LOC105035427, LOC105049528, LOC105043220, LOC105053840, LOC105045252, LOC105033852, LOC105061174, LOC105052974,
LOC105045894, LOC105034947, LOC105051966, LOC105040493, LOC105048880, LOC105044822, LOC105053056, LOC105047039, LOC105034359, LOC105042203, LOC105043400, LOC105052026, LOC105056674, LOC105050881, LOC105051670, LOC105043377, LOC105055526, LOC105044611, LOC105038348, LOC105056533, LOC105039817, LOC105054677, LOC105040853, LOC105056023, LOC105041850,
LOC105036840, LOC105057809, LOC105040934, LOC105042860, LOC105059197, LOC105047494, LOC105055597, LOC105045562, LOC105035743, LOC105040912, LOC105051405, LOC105051383, LOC105059406, LOC105048201, LOC105032060, LOC105032138, LOC105038512, LOC105060761, LOC105041440, LOC105061509, LOC105037244, LOC105035497, LOC105046606, LOC105040002, LOC105048276,
LOC105056687, LOC105043123, LOC105039157, LOC105033982, LOC105042067, LOC105034635, LOC105041372, LOC105036279, LOC105035729, LOC105032084, LOC105034566, LOC105040049, LOC105034136, LOC105057802, LOC105034588, LOC105048347, LOC105047388, TRNAL-AAG, LOC105052168, LOC105054264, LOC105034018, LOC105040517, LOC105032551, LOC105037440, LOC105061048,
LOC105040864, LOC105058972, LOC105055919, LOC105033736, LOC105037482, LOC105037311, LOC105047014, LOC105048146, LOC105052888, LOC105032238, LOC105039393, LOC105060177, LOC105045686, LOC105044438, LOC105044708, LOC105052641, LOC105043945, LOC105033356, LOC105056346, LOC105053530, LOC105033087, LOC105033455, LOC105060198, LOC105046348, LOC105055516,
LOC105044688, LOC105055880, LOC105032828, LOC105055925, LOC105033919, LOC105035418, LOC105046055, LOC105047202, LOC105047430, LOC105041310, LOC105059136, LOC105049850, LOC105045404, LOC105050027, LOC105043171, LOC105043993, LOC105050649, LOC105033935, LOC105051945, LOC105043751, LOC105058340, LOC105043820, LOC105036315, LOC105060430, LOC105044562,
LOC105051924, LOC105059554, LOC105035059, LOC105047219, LOC105050941, LOC105043601, LOC105055346, LOC105058386, LOC105042111, LOC105035760, LOC105039208, LOC105034285, LOC105033984, LOC105038264, LOC105040734, LOC105037909, LOC105040830, LOC105042001, LOC105046996, LOC105061583, LOC105049592, LOC105033350, LOC105058252, LOC105055009, LOC105045760,
LOC105051749, LOC105033471, LOC105060822, LOC105032170, LOC105045044, LOC105051610, LOC105053621, LOC105046118, LOC105042153, LOC105051452, LOC105049781, LOC105053870, LOC105049802, LOC105039897, LOC105049344, LOC105040354, LOC105051429, LOC105046216, LOC105053093, LOC105033675, LOC105037332, LOC105047438, LOC105034950, LOC105056797, LOC105053883,
LOC105050793, LOC105051278, LOC105055399, LOC105036186, LOC105053022, LOC105045402, LOC105032147, LOC105050714, LOC105052619, LOC105044645, LOC105044520, LOC105049624, LOC105041895, LOC105059572, LOC105052219, LOC105038913, LOC105040860, LOC105045265, LOC105051813, LOC105046387, LOC105041311, LOC105056879, LOC105059078, LOC105060306, LOC105039424
